A KEGG organism pathway
Organism: Rhodamnia argentea (silver malletwood) (Eukaryotes > Plants > Eudicots > Myrtle family)
Derived from the reference map by orthology, which does not show that the pathway is active here.

[Reaction sequence 1]
1. Uracil <=> 5,6-Dihydrouracil. 5,6-Dihydrouracil + NADP+ <=> Uracil + NADPH + H+ (R00978, EC 1.3.1.2). Catalysed by dihydropyrimidine dehydrogenase (NADP+): 115734758.
2. 5,6-Dihydrouracil <=> 3-Ureidopropionate. 5,6-Dihydrouracil + H2O <=> 3-Ureidopropionate (R02269, EC 3.5.2.2). Catalysed by dihydropyrimidinase: 115735345.
3. 3-Ureidopropionate => beta-Alanine. 3-Ureidopropionate + H2O <=> beta-Alanine + CO2 + Ammonia (R00905, EC 3.5.1.6). Catalysed by beta-ureidopropionase: 115728440, 115730781, 115733819, 125315171, 125315172, 125315173.
4. New starting compound: Thymine <=> (R)-5,6-Dihydrothymine. (R)-5,6-Dihydrothymine + NADP+ <=> Thymine + NADPH + H+ (R01415, EC 1.3.1.2). Catalysed by dihydropyrimidine dehydrogenase (NADP+): 115734758.
5. (R)-5,6-Dihydrothymine <=> (R)-3-Ureidoisobutyrate. (R)-5,6-Dihydrothymine + H2O <=> (R)-3-Ureidoisobutyrate (R03055, EC 3.5.2.2). Catalysed by dihydropyrimidinase: 115735345.
6. (R)-3-Ureidoisobutyrate => (R)-3-Amino-2-methylpropanoate. (R)-3-Ureidoisobutyrate + H2O <=> (R)-3-Amino-2-methylpropanoate + CO2 + Ammonia (R04666, EC 3.5.1.6). Catalysed by beta-ureidopropionase: 115728440, 115730781, 115733819, 125315171, 125315172, 125315173.

[Reaction sequence 2]
1. UDP => dUDP. dUDP + Thioredoxin disulfide + H2O <=> Thioredoxin + UDP (R02018, EC 1.17.4.1). Catalysed by ribonucleoside-diphosphate reductase subunit M1: 115727830, 115729949; ribonucleoside-diphosphate reductase subunit M2: 115744827, 115751079.
2. dUDP <=> dUTP. ATP + dUDP <=> ADP + dUTP (R02331, EC 2.7.4.6). Catalysed by nucleoside-diphosphate kinase: 115726595, 115742823, 115747954, 115749470.
3. dUTP => dUMP. dUTP + H2O <=> dUMP + Diphosphate (R02100, EC 3.6.1.23). Catalysed by dUTP diphosphatase: 115751632.
4. dUMP => dTMP. dUMP + 5,10-Methylenetetrahydrofolate <=> Dihydrofolate + dTMP (R02101, EC 2.1.1.45). Catalysed by dihydrofolate reductase / thymidylate synthase: 115737167, 115738554.
5. dTMP => dTDP. ATP + dTMP <=> ADP + dTDP (R02094, EC 2.7.4.9). Catalysed by dTMP kinase: 115739140.
6. dTDP <=> dTTP. ATP + dTDP <=> ADP + dTTP (R02093, EC 2.7.4.6). Catalysed by nucleoside-diphosphate kinase: 115726595, 115742823, 115747954, 115749470.

[Reaction sequence 3]
1. UMP <=> UDP. ATP + UMP <=> ADP + UDP (R00158, EC 2.7.4.14, 2.7.4.22). Catalysed by uridylate kinase: 115750464; UMP-CMP kinase: 115726335, 115728806, 115742769, 115753482.
2. UDP <=> UTP. ATP + UDP <=> ADP + UTP (R00156, EC 2.7.4.6). Catalysed by nucleoside-diphosphate kinase: 115726595, 115742823, 115747954, 115749470.
3. UTP => CTP. ATP + UTP + Ammonia <=> ADP + Orthophosphate + CTP (R00571, EC 6.3.4.2). Catalysed by CTP synthase: 115738571, 115742405, 115754975. Alternatively: ATP + UTP + L-Glutamine + H2O <=> ADP + Orthophosphate + CTP + L-Glutamate (R00573, EC 6.3.4.2). Catalysed by CTP synthase: 115738571, 115742405, 115754975.
4. CTP <=> CDP. ATP + CDP <=> ADP + CTP (R00570, EC 2.7.4.6). Catalysed by nucleoside-diphosphate kinase: 115726595, 115742823, 115747954, 115749470.

[Reaction sequence 4]
1. ADP => dADP. dADP + Thioredoxin disulfide + H2O <=> Thioredoxin + ADP (R02017, EC 1.17.4.1). Catalysed by ribonucleoside-diphosphate reductase subunit M1: 115727830, 115729949; ribonucleoside-diphosphate reductase subunit M2: 115744827, 115751079.
2. dADP => dATP. ATP + dADP <=> ADP + dATP (R01137, EC 2.7.4.6). Catalysed by nucleoside-diphosphate kinase: 115726595, 115742823, 115747954, 115749470.
3. New starting compound: GDP => dGDP. dGDP + Thioredoxin disulfide + H2O <=> GDP + Thioredoxin (R02019, EC 1.17.4.1). Catalysed by ribonucleoside-diphosphate reductase subunit M1: 115727830, 115729949; ribonucleoside-diphosphate reductase subunit M2: 115744827, 115751079.
4. dGDP => dGTP. ATP + dGDP <=> ADP + dGTP (R01857, EC 2.7.4.6). Catalysed by nucleoside-diphosphate kinase: 115726595, 115742823, 115747954, 115749470.
5. New starting compound: CDP => dCDP. dCDP + Thioredoxin disulfide + H2O <=> Thioredoxin + CDP (R02024, EC 1.17.4.1). Catalysed by ribonucleoside-diphosphate reductase subunit M1: 115727830, 115729949; ribonucleoside-diphosphate reductase subunit M2: 115744827, 115751079.
6. dCDP <=> dCTP. ATP + dCDP <=> ADP + dCTP (R02326, EC 2.7.4.6). Catalysed by nucleoside-diphosphate kinase: 115726595, 115742823, 115747954, 115749470.
7. New starting compound: UDP => dUDP. Reaction R02018 (115727830, 115729949, 115744827, 115751079), as in step 1 of reaction sequence 2.
8. dUDP <=> dUTP. Reaction R02331 (115726595, 115742823, 115747954, 115749470), as in step 2 of reaction sequence 2.

[Further reactions]
* L-Glutamine => Carbamoyl phosphate. 2 ATP + L-Glutamine + HCO3- + H2O <=> 2 ADP + Orthophosphate + L-Glutamate + Carbamoyl phosphate (R00575, EC 6.3.5.5). Catalysed by carbamoyl-phosphate synthase large subunit: 115736392; carbamoyl-phosphate synthase small subunit: 115750521.
* Carbamoyl phosphate => N-Carbamoyl-L-aspartate. Carbamoyl phosphate + L-Aspartate <=> Orthophosphate + N-Carbamoyl-L-aspartate (R01397, EC 2.1.3.2). Catalysed by aspartate carbamoyltransferase catalytic subunit: 115739122.
* N-Carbamoyl-L-aspartate <=> (S)-Dihydroorotate. (S)-Dihydroorotate + H2O <=> N-Carbamoyl-L-aspartate (R01993, EC 3.5.2.3). Catalysed by dihydroorotase: 115754486.
* (S)-Dihydroorotate <=> Orotate. (S)-Dihydroorotate + Quinone <=> Orotate + Hydroquinone (R01868, EC 1.3.5.2). Catalysed by dihydroorotate dehydrogenase: 115747361.
* Orotate + 5-Phospho-alpha-D-ribose 1-diphosphate <=> Orotidine 5'-phosphate. Orotidine 5'-phosphate + Diphosphate <=> Orotate + 5-Phospho-alpha-D-ribose 1-diphosphate (R01870, EC 2.4.2.10). Catalysed by uridine monophosphate synthetase: 115742169.
* Orotidine 5'-phosphate => UMP. Orotidine 5'-phosphate <=> UMP + CO2 (R00965, EC 4.1.1.23). Catalysed by uridine monophosphate synthetase: 115742169.
* Uracil => UMP. UMP + Diphosphate <=> Uracil + 5-Phospho-alpha-D-ribose 1-diphosphate (R00966, EC 2.4.2.9). Catalysed by uracil phosphoribosyltransferase: 115741983.
* UMP => Uridine. UMP + H2O <=> Uridine + Orthophosphate (R00963, EC 3.1.3.5). Catalysed by 5'/3'-nucleotidase: 115728411, 115738051, 115744894.
* Uridine => UMP. ATP + Uridine <=> ADP + UMP (R00964, EC 2.7.1.48). Catalysed by uridine kinase: 115741262, 115742139, 115749993, 115751055, 115754141, 115755247.
* Uracil <=> Pseudouridine 5'-phosphate. Uracil + D-Ribose 5-phosphate <=> Pseudouridine 5'-phosphate + H2O (R01055, EC 4.2.1.70). Catalysed by pseudouridylate synthase: 115735356.
* Uridine => UMP. UTP + Uridine <=> UDP + UMP (R00967). Catalysed by uridine kinase: 115741262, 115742139, 115749993, 115751055, 115754141, 115755247.
* Uridine => UMP. GTP + Uridine <=> GDP + UMP (R00968, EC 2.7.1.48). Catalysed by uridine kinase: 115741262, 115742139, 115749993, 115751055, 115754141, 115755247.
* Uridine => UMP. ITP + Uridine <=> IDP + UMP (R00970). Catalysed by uridine kinase: 115741262, 115742139, 115749993, 115751055, 115754141, 115755247.
* Uridine => Uracil. Uridine + H2O <=> Uracil + D-Ribose (R01080, EC 3.2.2.3). Catalysed by uridine nucleosidase: 115739261, 115742264.
* Uridine => UMP. dGTP + Uridine <=> dGDP + UMP (R01880). Catalysed by uridine kinase: 115741262, 115742139, 115749993, 115751055, 115754141, 115755247.
* Uridine => UMP. dTTP + Uridine <=> dTDP + UMP (R02097). Catalysed by uridine kinase: 115741262, 115742139, 115749993, 115751055, 115754141, 115755247.
* Uridine => UMP. dCTP + Uridine <=> dCDP + UMP (R02327). Catalysed by uridine kinase: 115741262, 115742139, 115749993, 115751055, 115754141, 115755247.
* Uridine => UMP. dUTP + Uridine <=> dUDP + UMP (R02332). Catalysed by uridine kinase: 115741262, 115742139, 115749993, 115751055, 115754141, 115755247.
* UDP => UMP. UDP + H2O <=> UMP + Orthophosphate (R00155, EC 3.6.1.5). Catalysed by apyrase: 115734230, 115752233; apyrase: 115732771.
* dUMP => dUDP. ATP + dUMP <=> ADP + dUDP (R02098, EC 2.7.4.9). Catalysed by dTMP kinase: 115739140.
* dUMP => Deoxyuridine. dUMP + H2O <=> Deoxyuridine + Orthophosphate (R02102, EC 3.1.3.5, 3.1.3.89). Catalysed by 5'/3'-nucleotidase: 115728411, 115738051, 115744894; 5'-deoxynucleotidase: 115736217, 115756738.
* Deoxyuridine => dUMP. ATP + Deoxyuridine <=> ADP + dUMP (R02099, EC 2.7.1.21). Catalysed by thymidine kinase: 115742944, 115747653.
* dTMP => Thymidine. dTMP + H2O <=> Thymidine + Orthophosphate (R01569, EC 3.1.3.5, 3.1.3.89). Catalysed by 5'/3'-nucleotidase: 115728411, 115738051, 115744894; 5'-deoxynucleotidase: 115736217, 115756738.
* Thymidine => dTMP. ATP + Thymidine <=> ADP + dTMP (R01567, EC 2.7.1.21). Catalysed by thymidine kinase: 115742944, 115747653.
* dTDP => dTMP. dTDP + H2O <=> dTMP + Orthophosphate (R02092, EC 3.6.1.5). Catalysed by apyrase: 115734230, 115752233; apyrase: 115732771.
* dTTP => dTDP. dTTP + H2O <=> dTDP + Orthophosphate (R02095, EC 3.6.1.5). Catalysed by apyrase: 115734230, 115752233; apyrase: 115732771.
* dTTP => dTMP. dTTP + H2O <=> dTMP + Diphosphate (R11323, EC 3.6.1.9). Catalysed by ectonucleotide pyrophosphatase/phosphodiesterase family member 1/3: 115749206.
* UTP => UDP. UTP + H2O <=> UDP + Orthophosphate (R00159, EC 3.6.1.5). Catalysed by apyrase: 115734230, 115752233; apyrase: 115732771.
* UTP => UMP. UTP + H2O <=> UMP + Diphosphate (R00662, EC 3.6.1.9). Catalysed by ectonucleotide pyrophosphatase/phosphodiesterase family member 1/3: 115749206.
* CTP => CMP. CTP + H2O <=> CMP + Diphosphate (R00515, EC 3.6.1.9). Catalysed by ectonucleotide pyrophosphatase/phosphodiesterase family member 1/3: 115749206.
* Cytidine => CMP. ATP + Cytidine <=> ADP + CMP (R00513, EC 2.7.1.48). Catalysed by uridine kinase: 115741262, 115742139, 115749993, 115751055, 115754141, 115755247.
* CMP => Cytidine. CMP + H2O <=> Cytidine + Orthophosphate (R00511, EC 3.1.3.5, 3.1.3.91). Catalysed by 5'/3'-nucleotidase: 115728411, 115738051, 115744894; 7-methylguanosine nucleotidase: 115750286.
* Cytidine => CMP. UTP + Cytidine <=> UDP + CMP (R00516). Catalysed by uridine kinase: 115741262, 115742139, 115749993, 115751055, 115754141, 115755247.
* CMP <=> CDP. ATP + CMP <=> ADP + CDP (R00512, EC 2.7.4.14). Catalysed by UMP-CMP kinase: 115726335, 115728806, 115742769, 115753482.
* CDP => CMP. CDP + H2O <=> CMP + Orthophosphate (R00514, EC 3.6.1.5). Catalysed by apyrase: 115734230, 115752233; apyrase: 115732771.
* dCTP => dCMP. dCTP + H2O <=> dCMP + Diphosphate (R01668, EC 3.6.1.12). Catalysed by dCTP diphosphatase: 115731475, 115734943, 115745304, 115753964.
* dCMP => dUMP. dCMP + H2O <=> dUMP + Ammonia (R01663, EC 3.5.4.12). Catalysed by dCMP deaminase: 115741617.
* dCMP => Deoxycytidine. dCMP + H2O <=> Deoxycytidine + Orthophosphate (R01664, EC 3.1.3.5, 3.1.3.89). Catalysed by 5'/3'-nucleotidase: 115728411, 115738051, 115744894; 5'-deoxynucleotidase: 115736217, 115756738.
* dCMP <=> dCDP. ATP + dCMP <=> ADP + dCDP (R01665, EC 2.7.4.14). Catalysed by UMP-CMP kinase: 115726335, 115728806, 115742769, 115753482.
* 2'-Deoxy-5-hydroxymethylcytidine-5'-diphosphate => 2'-Deoxy-5-hydroxymethylcytidine-5'-triphosphate. 2'-Deoxy-5-hydroxymethylcytidine-5'-diphosphate + ATP <=> 2'-Deoxy-5-hydroxymethylcytidine-5'-triphosphate + ADP (R00139, EC 2.7.4.6). Catalysed by nucleoside-diphosphate kinase: 115726595, 115742823, 115747954, 115749470.
* Deoxycytidine => Deoxyuridine. Deoxycytidine + H2O <=> Deoxyuridine + Ammonia (R02485, EC 3.5.4.5). Catalysed by cytidine deaminase: 115740745.
* Cytidine => CMP. GTP + Cytidine <=> GDP + CMP (R00517, EC 2.7.1.48). Catalysed by uridine kinase: 115741262, 115742139, 115749993, 115751055, 115754141, 115755247.
* Cytidine => CMP. dATP + Cytidine <=> dADP + CMP (R01548). Catalysed by uridine kinase: 115741262, 115742139, 115749993, 115751055, 115754141, 115755247.
* Cytidine => Uridine. Cytidine + H2O <=> Uridine + Ammonia (R01878, EC 3.5.4.5). Catalysed by cytidine deaminase: 115740745.
* Cytidine => CMP. dGTP + Cytidine <=> dGDP + CMP (R02091). Catalysed by uridine kinase: 115741262, 115742139, 115749993, 115751055, 115754141, 115755247.
* Cytidine => CMP. dCTP + Cytidine <=> dCDP + CMP (R02371). Catalysed by uridine kinase: 115741262, 115742139, 115749993, 115751055, 115754141, 115755247.
* Cytidine => CMP. dUTP + Cytidine <=> dUDP + CMP (R02372). Catalysed by uridine kinase: 115741262, 115742139, 115749993, 115751055, 115754141, 115755247.
* CTP => CDP. CTP + H2O <=> CDP + Orthophosphate (R00569, EC 3.6.1.5). Catalysed by apyrase: 115734230, 115752233; apyrase: 115732771.
* P1,P4-Bis(5'-uridyl) tetraphosphate => UTP. P1,P4-Bis(5'-uridyl) tetraphosphate + H2O <=> UTP + UMP (R00969, EC 3.6.1.17). Catalysed by bis(5'-nucleosidyl)-tetraphosphatase: 115728316.
* 3'-UMP => Uridine. 3'-UMP + H2O <=> Uridine + Orthophosphate (R01877, EC 3.1.3.6). Catalysed by 5'/3'-nucleotidase: 115728411, 115738051, 115744894.
* 3'-CMP => Cytidine. 3'-CMP + H2O <=> Cytidine + Orthophosphate (R02370, EC 3.1.3.6). Catalysed by 5'/3'-nucleotidase: 115728411, 115738051, 115744894.

The pathway described above: Pyrimidine metabolism - Rhodamnia argentea (silver malletwood)
KEGG pathway rarg00240
Class: Metabolism > Nucleotide metabolism

[Modules complete in this genome]
* Pyrimidine degradation, uracil => beta-alanine, thymine => 3-aminoisobutanoate (M00046)
* Pyrimidine ribonucleotide biosynthesis, UMP => UDP/UTP,CDP/CTP (M00052)
* Deoxyribonucleotide biosynthesis, ADP/GDP/CDP/UDP => dATP/dGTP/dCTP/dUTP (M00053)
* Pyrimidine deoxyribonucleotide biosynthesis, UDP => dTTP (M00938)
